# Fat digestion and absorption - Dipodomys merriami (Merriam's kangaroo rat)
KEGG pathway dmer04975
Organism: Dipodomys merriami (Merriam's kangaroo rat) (Eukaryotes > Animals > Mammals > Rodents)
Projected from a reference pathway through KEGG orthologs, so not all of it need apply to this organism.
Only part of this genome's gene assignments is listed here.
Class: Organismal Systems > Digestive system

## Interactions and regulation (reference wiring, genes placed by orthology)
  Key: -> activation, -| inhibition, => induced expression, =| repressed expression, --- binding, -+- dissociation, ..> indirect effect, -/- lost interaction, ... state change.
  Fabp2 --- Fatty acid
  Fabp1/138804720 [FABP1] --- Fatty acid

## Genes
  Pla2g3 (138808503): secretory phospholipase A2 [K01047; EC 3.1.1.4]
  138808523: secretory phospholipase A2 [K01047; EC 3.1.1.4]
  Pla2g10 (138814462): secretory phospholipase A2 [K01047; EC 3.1.1.4]
  138825547: secretory phospholipase A2 [K01047; EC 3.1.1.4]
  Pla2g12b (138825682): secretory phospholipase A2 [K01047; EC 3.1.1.4]
  Pla2g12a (138826989): secretory phospholipase A2 [K01047; EC 3.1.1.4]
  138829811: secretory phospholipase A2 [K01047; EC 3.1.1.4]
  Pla2g2f (138838003): secretory phospholipase A2 [K01047; EC 3.1.1.4]
  Pla2g2d (138838358): secretory phospholipase A2 [K01047; EC 3.1.1.4]
  Pla2g5 (138838361): secretory phospholipase A2 [K01047; EC 3.1.1.4]
  Pla2g2e (138838362): secretory phospholipase A2 [K01047; EC 3.1.1.4]
  Plpp3 (138803304): phospholipid phosphatase [K01080; EC 3.1.3.4, 3.1.3.113, 3.1.3.114, 3.1.3.115]
  138817495: phospholipid phosphatase [K01080; EC 3.1.3.4, 3.1.3.113, 3.1.3.114, 3.1.3.115]
  Plpp2 (138817837): phospholipid phosphatase [K01080; EC 3.1.3.4, 3.1.3.113, 3.1.3.114, 3.1.3.115]
  Plpp1 (138840793): phospholipid phosphatase [K01080; EC 3.1.3.4, 3.1.3.113, 3.1.3.114, 3.1.3.115]
  Abca1 (138819524): (RefSeq) phospholipid-transporting ATPase ABCA1 isoform X1 [K05641]
  Abcg5 (138829031): (RefSeq) ATP-binding cassette sub-family G member 5 [K05683]
  Abcg8 (138829239): (RefSeq) ATP-binding cassette sub-family G member 8 isoform X1 [K05684]
  Cd36 (138809621): CD36 antigen [K06259]
  Slc27a1 (138817684): (RefSeq) long-chain fatty acid transport protein 1 [K08745; EC 6.2.1.-]
  Slc27a4 (138822165): (RefSeq) long-chain fatty acid transport protein 4 [K08745; EC 6.2.1.-]
  138804720: fatty acid-binding protein 1, liver [K08750]
  Fabp1 (138825235): fatty acid-binding protein 1, liver [K08750]
  Fabp2 (138827015): fatty acid-binding protein 2, intestinal [K08751]
  Apoa1 (138838963): apolipoprotein A-I [K08757]
  Apoa4 (138838961): apolipoprotein A-IV [K08760]
  Dgat2 (138836387): diacylglycerol O-acyltransferase 2 [K11160; EC 2.3.1.20, 2.3.1.75]
  Cel (138816669): bile salt-stimulated lipase [K12298; EC 3.1.1.3, 3.1.1.13]
  Agpat1 (138828206): lysophosphatidate acyltransferase [K13509; EC 2.3.1.51]
  Scarb1 (138828756): scavenger receptor class B, member 1 [K13885]
  Pnliprp1 (138803823): pancreatic lipase-related protein 1 [K14074; EC 3.1.1.3]
  138803825: pancreatic lipase-related protein 2 [K14075; EC 3.1.1.3]
  Lipf (138826101): gastric triacylglycerol lipase [K14452; EC 3.1.1.3]
  Got2 (138806950): aspartate aminotransferase, mitochondrial [K14455; EC 2.6.1.1]
  Mogat2 (138836166): 2-acylglycerol O-acyltransferase 2 [K14457; EC 2.3.1.22]
  Clps (138827761): colipase [K14460]
  Npc1l1 (138822050): (RefSeq) NPC1-like intracellular cholesterol transporter 1 [K14461]
  Apob (138829074): apolipoprotein B [K14462]
  Mttp (138826931): microsomal triglyceride transfer protein large subunit [K14463]
